MapMan bin: Photosynthesis > photophosphorylation > photosystem II > photosynthetic acclimation > non-photochemical quenching (NPQ) > qE/qZ-type quenching > regulatory protein *(DLDG1)
Species: Solanum tuberosum
Database: MapMan bin assignment (Mercator4 v7, UniTato)
Identifier: 1.1.1.5.2.1.5
Parent bin: Photosynthesis > photophosphorylation > photosystem II > photosynthetic acclimation > non-photochemical quenching (NPQ) > qE/qZ-type quenching

Genes assigned to this bin (1):
- Soltu.DM.07G013610
